Gut microbiome atlas model msp_0989: beta-Alanine metabolism
Organism: unclassified Coprococcus (metagenomic species pangenome msp_0989)
5 reactions.
The model file names no subsystems; reactions are grouped by the subsystem or pathway that their identifiers have in BiGG, VMH, KEGG or MetaCyc, so a group may be only a fragment of its pathway.

reaction | equation | compartment | EC | gene rule | PMID
rxn00346: L-Aspartate 1-carboxy-lyase | L-Aspartate + H+ => CO2 + beta-Alanine | cytosol | 4.1.1.11, 4.1.1.15 | - | -
rxn00657: 3-Aminopropanoate:2-oxoglutarate aminotransferase | 2-Oxoglutarate + beta-Alanine <=> L-Glutamate + 3-Oxopropanoate | cytosol | 2.6.1.19, 2.6.1.55 | - | -
rxn00659: L-Lysine:beta-alanine ligase (AMP-forming) | ATP + L-Lysine + beta-Alanine => PPi + AMP + beta-Alanyl-L-lysine | cytosol | 6.3.2.11 | - | -
rxn00661: L-Arginine:beta-alanine ligase (AMP-forming) | ATP + L-Arginine + beta-Alanine => PPi + AMP + beta-Alanyl-L-arginine | cytosol | 6.3.2.11 | - | -
rxn01791: (R)-Pantoate:beta-alanine ligase (AMP-forming) | ATP + beta-Alanine + Pantoate => PPi + AMP + PAN | cytosol | 6.3.2.1 | - | -